Gut microbiome atlas model msp_0355: Aminobenzoate degradation
Organism: unclassified Bacteroides (metagenomic species pangenome msp_0355)
4 reactions.
The model file names no subsystems; reactions are grouped by the subsystem or pathway that their identifiers have in BiGG, VMH, KEGG or MetaCyc, so a group may be only a fragment of its pathway.

reaction | equation | compartment | EC | gene rule | PMID
NADPH:p-benzoquinone oxidoreductase | NADPH + H+ + Chinone -> NADP + Quinol | cytosol | 1.6.5.6, 1.6.5.2 | - | -
Acylamide aminohydrolase | H2O + Benzamide -> NH3 + Benzoate | cytosol | 3.5.1.4 | - | -
Nitrile aminohydrolase | 2 H2O + Cyanobenzene <-> NH3 + Benzoate | cytosol | 3.5.5.1 | - | -
3-hydroxy-5-oxohexanoyl-CoA:acetate CoA-transferase | Acetyl-CoA + 3-Hydroxy-5-oxohexanoate <-> Acetate + 3-Hydroxy-5-oxohexanoyl-CoA | cytosol | 2.8.3.8 | - | -